MapMan bin: RNA processing > RNA modification > mRNA methylation > adenosine N6-methylation > adenosine N6-methyltransferase complex
Species: Musa acuminata
Database: MapMan bin assignment (PLAZA 5.0)
Identifier: 16.5.8.1.1
Parent bin: RNA processing > RNA modification > mRNA methylation > adenosine N6-methylation
Child terms with annotated genes: RNA processing > RNA modification > mRNA methylation > adenosine N6-methylation > adenosine N6-methyltransferase complex > component MTA (2); RNA processing > RNA modification > mRNA methylation > adenosine N6-methylation > adenosine N6-methyltransferase complex > component MTB (1); RNA processing > RNA modification > mRNA methylation > adenosine N6-methylation > adenosine N6-methyltransferase complex > regulatory component FIP37 (1); RNA processing > RNA modification > mRNA methylation > adenosine N6-methylation > adenosine N6-methyltransferase complex > regulatory component VIR (1)

RNA processing > RNA modification > mRNA methylation > adenosine N6-methylation > adenosine N6-methyltransferase complex > component MTA (2):
Ma08_g11580, Ma11_g03270

RNA processing > RNA modification > mRNA methylation > adenosine N6-methylation > adenosine N6-methyltransferase complex > component MTB (1):
Ma05_g10350

RNA processing > RNA modification > mRNA methylation > adenosine N6-methylation > adenosine N6-methyltransferase complex > regulatory component FIP37 (1):
Ma06_g10440

RNA processing > RNA modification > mRNA methylation > adenosine N6-methylation > adenosine N6-methyltransferase complex > regulatory component VIR (1):
Ma03_g20530
